Chlorella Ohadii GEM (fayazsoleymani/c_ohadii_GEM): UMP biosynthesis II
Organism: Chlorella ohadii
5 reactions and 5 genes.

- H2O + 2 ATP + L-glutamine + hydrogencarbonate → carbamoyl phosphate + phosphate + 2 H+ + 2 ADP + L-glutamate in the cytoplasm. carbamoyl-phosphate synthetase;glutamine-dependent carbamoyl-phosphate synthase;carbamoyl-phosphate synthase (glutamine-hydrolysing);carbamoyl phosphate synthase;carbamoyl phosphate synthetase (EC 6.3.5.5), encoded by KAI7835730.1 and KAI7841584.1.
- carbamoyl phosphate + L-aspartate → N-carbamoyl-L-aspartate + phosphate + H+ in the cytoplasm. aspartate transcarbamylase;aspartate carbamoyltransferase (EC 2.1.3.2), encoded by KAI7835629.1.
- orotate + 5-phospho-alpha-D-ribose 1-diphosphate → orotidine 5'-phosphate + diphosphate in the thylakoidPlastid. orotate phosphoribosyltransferase (EC 2.4.2.10), encoded by KAI7841353.1.
- orotidine 5'-phosphate + H+ → CO2 + UMP in the thylakoidPlastid. orotidine-5'-phosphate decarboxylase;orotidine 5'-phosphate decarboxylase (EC 4.1.1.23), encoded by KAI7841353.1.
- H+ + N-carbamoyl-L-aspartate → (S)-dihydroorotate + H2O in the mitochondrion. dihydroorotase;dihydrooratase (EC 3.5.2.3), encoded by KAI7841666.1.